# Cell cycle organisation > mitosis and meiosis > meiotic recombination > meiotic double strand break processing > MRE11-RAD50-NBS1 (MRN) complex

Organism: Carica papaya
Source: MapMan bin assignment (PLAZA 5.0)

Cell cycle organisation > mitosis and meiosis > meiotic recombination > meiotic double strand break processing > MRE11-RAD50-NBS1 (MRN) complex > component MRE11 (1):
- Cpa.g.sc12.44

Cell cycle organisation > mitosis and meiosis > meiotic recombination > meiotic double strand break processing > MRE11-RAD50-NBS1 (MRN) complex > component RAD50 (1):
Cpa.g.sc157.48

Cell cycle organisation > mitosis and meiosis > meiotic recombination > meiotic double strand break processing > MRE11-RAD50-NBS1 (MRN) complex > component NBS1 (1):
Cpa.g.sc108.22

Identifier: 13.3.5.3.1
Parent bin: Cell cycle organisation > mitosis and meiosis > meiotic recombination > meiotic double strand break processing
Child terms with annotated genes: Cell cycle organisation > mitosis and meiosis > meiotic recombination > meiotic double strand break processing > MRE11-RAD50-NBS1 (MRN) complex > component MRE11 (1); Cell cycle organisation > mitosis and meiosis > meiotic recombination > meiotic double strand break processing > MRE11-RAD50-NBS1 (MRN) complex > component RAD50 (1); Cell cycle organisation > mitosis and meiosis > meiotic recombination > meiotic double strand break processing > MRE11-RAD50-NBS1 (MRN) complex > component NBS1 (1)
